A KEGG organism pathway
Organism: Acetivibrio saccincola (Prokaryotes > Bacteria > Clostridia > Acetivibrio)
Genes are placed on KEGG's reference pathway by orthology. The organism may not use every step.

Reaction sequence 1:
Step 1: Acetyl-CoA <=> Acetyl phosphate. Acetyl-CoA + Orthophosphate <=> CoA + Acetyl phosphate (R00230, EC 2.3.1.8). Catalysed by phosphate acetyltransferase: pta (HVS_07385).
Step 2: Acetyl phosphate <=> Acetate. ATP + Acetate <=> ADP + Acetyl phosphate (R00315, EC 2.7.2.1). Catalysed by acetate kinase: ackA (HVS_07390).

Further reactions:
* L-Glutamate => 2-Oxoglutarate. L-Glutamate + NAD+ + H2O <=> 2-Oxoglutarate + Ammonia + NADH + H+ (R00243, EC 1.4.1.2). Catalysed by glutamate dehydrogenase: gluD (HVS_10930).

Name of this pathway: Taurine and hypotaurine metabolism - Acetivibrio saccincola
KEGG pathway hsc00430
Class: Metabolism > Metabolism of other amino acids

Modules complete in this genome:
* Phosphate acetyltransferase-acetate kinase pathway, acetyl-CoA => acetate (M00579)
